CDP-diacylglycerol biosynthesis in Calocera cornea HHB12733

Class: Phospholipid metabolism. Proteins placed by automatic annotation (unreviewed entries).

Sub-pathway: CDP-diacylglycerol from sn-glycerol 3-phosphate
Step 3 of 3: phosphatidate cytidylyltransferase (EC 2.7.7.41). Genes: CALCODRAFT_431942 (A0A165H5I4)
  a 1,2-diacyl-sn-glycero-3-phosphate + CTP + H(+) = a CDP-1,2-diacyl-sn-glycerol + diphosphate [RHEA:16229]

Not placed at a step:
Other members. Genes: CALCODRAFT_429940 (A0A165I467)
